Tetrahydrofolate interconversion in Akkermansia muciniphila ATCC BAA-835

Class: One-carbon metabolism. Proteins placed by automatic annotation (unreviewed entries).

Member: glycine hydroxymethyltransferase (EC 2.1.2.1). Genes: glyA (Amuc_1630, B2UM06)
  (6R)-5,10-methylene-5,6,7,8-tetrahydrofolate + glycine + H2O = (6S)-5,6,7,8-tetrahydrofolate + L-serine [RHEA:15481]
Member: methylenetetrahydrofolate reductase (NADH) (EC 1.5.1.54); methylenetetrahydrofolate reductase [NAD(P)H] (EC 1.5.1.20). Genes: Amuc_1055 (B2UQZ6)
  (6S)-5-methyl-5,6,7,8-tetrahydrofolate + NAD(+) = (6R)-5,10-methylene-5,6,7,8-tetrahydrofolate + NADH + H(+) [RHEA:19821]
Member: formate--tetrahydrofolate ligase (EC 6.3.4.3). Genes: fhs (Amuc_1860, B2UN63)
  (6S)-5,6,7,8-tetrahydrofolate + formate + ATP = (6R)-10-formyltetrahydrofolate + ADP + phosphate [RHEA:20221]
